Cysteine biosynthesis in Halotalea alkalilenta IHB B 13600

Genome GCF_001648175.1 (Gammaproteobacteria); 6 of 8 orthologous groups present.

- CysN, Sulfate adenylyltransferase large subunit (COG2895; EC 2.7.7.4): A5892_RS07420 (WP_064122264.1, 478 aa)
- CysH, Phosphoadenylyl sulfate (PAPS) reductase (COG0175; EC 1.8.4.8): A5892_RS07415 (WP_027351098.1, 314 aa), A5892_RS14540 (WP_064123403.1, 210 aa)
- CysJ, Sulfite reductase alpha subunit (flavoprotein) (COG0369; EC 1.8.1.2): A5892_RS09970 (WP_064122676.1, 603 aa)
- CysI, Sulfite reductase beta subunit (hemoprotein) (COG0155; EC 1.8.1.2): A5892_RS05025 (WP_064121875.1, 411 aa), A5892_RS09965 (WP_064122675.1, 580 aa)
- CysE, Serine acetyltransferase (COG1045; EC 2.3.1.30): A5892_RS01985 (WP_082890221.1, 245 aa), A5892_RS13760 (WP_064123285.1, 169 aa), A5892_RS15065 (WP_223302689.1, 263 aa), A5892_RS17835 (WP_027348582.1, 322 aa), A5892_RS19935 (WP_082890472.1, 180 aa)
- CysK, Cysteine synthase (COG0031; EC 2.5.1.47): A5892_RS11370 (WP_064122898.1, 301 aa), A5892_RS14920 (WP_064123463.1, 322 aa)
Not found in this genome: MET3 (COG2046), CysC (COG0529)
